L-proline biosynthesis in Lampropedia hyalina DSM 16112

Class: Amino-acid biosynthesis. Proteins placed by automatic annotation (unreviewed entries).

Sub-pathway: L-glutamate 5-semialdehyde from L-glutamate
Step 1 of 2: glutamate 5-kinase (EC 2.7.2.11). Genes: proB (SAMN02745117_02412, A0A1M5DL46)
  L-glutamate + ATP = L-glutamyl 5-phosphate + ADP [RHEA:14877]
Step 2 of 2: glutamate-5-semialdehyde dehydrogenase (EC 1.2.1.41). Genes: proA (SAMN02745117_00047, A0A1M4S9N8)
  L-glutamate 5-semialdehyde + phosphate + NADP(+) = L-glutamyl 5-phosphate + NADPH + H(+) [RHEA:19541]

Sub-pathway: L-proline from L-glutamate 5-semialdehyde
Step 1 of 1: pyrroline-5-carboxylate reductase (EC 1.5.1.2). Genes: proC (SAMN02745117_02096, A0A1M5C8W2)
  L-proline + NADP(+) = (S)-1-pyrroline-5-carboxylate + NADPH + 2 H(+) [RHEA:14109]
  L-proline + NAD(+) = (S)-1-pyrroline-5-carboxylate + NADH + 2 H(+) [RHEA:14105]
